Organism: Homo sapiens
Modification: phosphorylation
Evidence: text mining, prediction, high-throughput screens or automatic expansion of pathway diagrams; not curated as such by hand; the effect may be indirect

Proteins and sites reported downstream:
- TRIP10: Thr302 [PhosphoNetworks]
- ZYX: Ser202 [PhosphoNetworks]

Upstream protein: CDK18
Protein name: Cyclin-dependent kinase 18